L-arginine degradation via AST pathway in Croceibacterium mercuriale

Class: Amino-acid degradation. Proteins placed by automatic annotation (unreviewed entries).

Sub-pathway: L-glutamate and succinate from L-arginine
Step 2 of 5: N-succinylarginine dihydrolase (EC 3.5.3.23). Genes: astB (PK98_07160, A0A0B2BXF3)
  N(2)-succinyl-L-arginine + 2 H2O + 2 H(+) = N(2)-succinyl-L-ornithine + 2 NH4(+) + CO2 [RHEA:19533]
